S-adenosyl-L-methionine biosynthesis in Leeuwenhoekiella aestuarii

Class: Amino-acid biosynthesis. Proteins placed by automatic annotation (unreviewed entries).

Sub-pathway: S-adenosyl-L-methionine from L-methionine
Step 1 of 1: methionine adenosyltransferase (EC 2.5.1.6). Genes: metK (DSM04_101669, A0A4V1KQ01)
  L-methionine + ATP + H2O = S-adenosyl-L-methionine + phosphate + diphosphate [RHEA:21080]
